Citric Acid Cycle in Acetobacter aceti TMW2 1153
Subsystem of EMBL GEMs Acetobacter aceti TMW2 1153, a genome-scale metabolic model of Acetobacter aceti TMW2 1153. It holds 10 reactions and 10 genes.
The model file names no subsystems; reactions are grouped by the subsystem or pathway that their identifiers have in BiGG, VMH, KEGG or MetaCyc, so a group may be only a fragment of its pathway.

- CoA + S Succinyldihydrolipoamide → Succinyl-CoA + Dihydrolipoamide in the cytosol. Oxoglutarate dehydrogenase (dihydrolipoamide S-succinyltransferase) (EC 2.3.1.61), encoded by WP_077811660.1.
- ATP + CoA + Succinate ⇌ ADP + Phosphate + Succinyl-CoA in the cytosol. Succinyl-CoA synthetase (ADP-forming) (EC 6.2.1.5), encoded by WP_077812803.1 and WP_077812804.1.
- Fumarate + H2O ⇌ L-Malate in the cytosol. Fumarase (EC 4.2.1.2), encoded by WP_077812390.1 or WP_077812406.1.
- L-Malate + Ubiquinone-8 → Oxaloacetate + Ubiquinol-8 in the cytosol. Malate dehydrogenase (ubiquinone 8 as acceptor), encoded by WP_077812478.1.
- Acetyl-CoA + H2O + Oxaloacetate → Citrate + CoA + H+ in the cytosol. Citrate synthase (EC 2.3.3.3), encoded by WP_077814348.1.
- Citrate ⇌ Isocitrate in the cytosol. Aconitase (EC 4.2.1.3), encoded by WP_077812513.1 or WP_077813078.1.
- Cis-Aconitate + H2O ⇌ Isocitrate in the cytosol. Aconitase (half-reaction B, Isocitrate hydro-lyase) (EC 4.2.1.3), encoded by WP_077812513.1 or WP_077813078.1.
- Isocitrate + NADP+ ⇌ 2-Oxoglutarate + CO2 + NADPH in the cytosol. Isocitrate dehydrogenase (NADP) (EC 1.1.1.42), encoded by WP_077813341.1.
- Citrate ⇌ Cis-Aconitate + H2O in the cytosol. Aconitase (half-reaction A, Citrate hydro-lyase) (EC 4.2.1.3), encoded by WP_077812513.1 or WP_077813078.1.
- L-Malate + Menaquinone 8 → Menaquinol 8 + Oxaloacetate in the cytosol. Malate dehydrogenase (menaquinone 8 as acceptor), encoded by WP_077812478.1.

Genes: WP_077812513.1, WP_077813078.1, WP_077811660.1, WP_077814348.1, WP_077812390.1, WP_077812406.1, WP_077813341.1, WP_077812478.1, WP_077812803.1, WP_077812804.1